Pathway: Phenylalanine metabolism - Streptomyces argyrophylli
KEGG pathway sarg00360
Organism: Streptomyces argyrophylli (Prokaryotes > Bacteria > Actinomycetota > Streptomyces)
Projected from a reference pathway through KEGG orthologs, so not all of it need apply to this organism.
Class: Metabolism > Amino acid metabolism

Phenylacetate degradation, phenylaxetate => acetyl-CoA/succinyl-CoA (module M00878, partly present):
1) Phenylacetic acid => Phenylacetyl-CoA. ATP + Phenylacetic acid + CoA <=> AMP + Diphosphate + Phenylacetyl-CoA (R02539, EC 6.2.1.30). Catalysed by phenylacetate-CoA ligase: paaF (HKX69_31830).
2) Phenylacetyl-CoA => 2-(1,2-Epoxy-1,2-dihydrophenyl)acetyl-CoA. Phenylacetyl-CoA + Oxygen + NADPH + H+ <=> 2-(1,2-Epoxy-1,2-dihydrophenyl)acetyl-CoA + H2O + NADP+ (R09838, EC 1.14.13.149). Catalysed by ring-1,2-phenylacetyl-CoA epoxidase subunit PaaA: paaA (HKX69_17040); ring-1,2-phenylacetyl-CoA epoxidase subunit PaaB: paaB (HKX69_17045); ring-1,2-phenylacetyl-CoA epoxidase subunit PaaC: paaC (HKX69_17050); ring-1,2-phenylacetyl-CoA epoxidase subunit PaaD: paaJ (HKX69_17055); ring-1,2-phenylacetyl-CoA epoxidase subunit PaaE: HKX69_17060.
3) 2-(1,2-Epoxy-1,2-dihydrophenyl)acetyl-CoA <=> 2-Oxepin-2(3H)-ylideneacetyl-CoA (R09837, EC 5.3.3.18). Catalysed by 2-(1,2-epoxy-1,2-dihydrophenyl)acetyl-CoA isomerase: HKX69_11990.
4) 2-Oxepin-2(3H)-ylideneacetyl-CoA => 3-Oxo-5,6-dehydrosuberyl-CoA semialdehyde. Reaction R09836. No gene is listed for this step.
5) 3-Oxo-5,6-dehydrosuberyl-CoA semialdehyde => 3-Oxo-5,6-dehydrosuberyl-CoA. Reaction R09820. No gene is listed for this step.
6) 3-Oxo-5,6-dehydrosuberyl-CoA => 5-Carboxy-2-pentenoyl-CoA. 3-Oxo-5,6-dehydrosuberyl-CoA + CoA <=> 5-Carboxy-2-pentenoyl-CoA + Acetyl-CoA (R09839, EC 2.3.1.223). Catalysed by 2-(1,2-epoxy-1,2-dihydrophenyl)acetyl-CoA isomerase: HKX69_11990.
7) 5-Carboxy-2-pentenoyl-CoA => (3S)-3-Hydroxyadipyl-CoA. 5-Carboxy-2-pentenoyl-CoA + H2O <=> (3S)-3-Hydroxyadipyl-CoA (R06942, EC 4.2.1.17). Catalysed by enoyl-CoA hydratase: HKX69_10420.
8) (3S)-3-Hydroxyadipyl-CoA => 3-Oxoadipyl-CoA. (3S)-3-Hydroxyadipyl-CoA + NAD+ <=> 3-Oxoadipyl-CoA + NADH + H+ (R06941, EC 1.1.1.157). Catalysed by 3-hydroxybutyryl-CoA dehydrogenase: HKX69_05540, HKX69_10840, HKX69_17015, HKX69_28230.
9) 3-Oxoadipyl-CoA => Succinyl-CoA. Reaction R00829. No gene is listed for this step.

Further reactions:
- trans-Cinnamate => cis-3-(3-Carboxyethenyl)-3,5-cyclohexadiene-1,2-diol. trans-Cinnamate + Oxygen + NADH + H+ <=> cis-3-(3-Carboxyethenyl)-3,5-cyclohexadiene-1,2-diol + NAD+ (R06783, EC 1.14.12.19). Catalysed by 3-phenylpropionate/trans-cinnamate dioxygenase ferredoxin reductase component: HKX69_23705, HKX69_25405; 3-phenylpropionate/trans-cinnamate dioxygenase ferredoxin component: HKX69_26475.
- trans-3-Hydroxycinnamate => trans-2,3-Dihydroxycinnamate. trans-3-Hydroxycinnamate + Oxygen + NADH + H+ <=> trans-2,3-Dihydroxycinnamate + H2O + NAD+ (R06787, EC 1.14.13.127). Catalysed by 3-(3-hydroxy-phenyl)propionate hydroxylase: HKX69_06465.
- 3-(3-Hydroxyphenyl)propanoic acid => 3-(2,3-Dihydroxyphenyl)propanoate. 3-(3-Hydroxyphenyl)propanoic acid + Oxygen + NADH + H+ <=> 3-(2,3-Dihydroxyphenyl)propanoate + H2O + NAD+ (R06786, EC 1.14.13.127). Catalysed by 3-(3-hydroxy-phenyl)propionate hydroxylase: HKX69_06465.
- Phenylpropanoate => cis-3-(Carboxy-ethyl)-3,5-cyclo-hexadiene-1,2-diol. Phenylpropanoate + Oxygen + NADH + H+ <=> cis-3-(Carboxy-ethyl)-3,5-cyclo-hexadiene-1,2-diol + NAD+ (R06782, EC 1.14.12.19). Catalysed by 3-phenylpropionate/trans-cinnamate dioxygenase ferredoxin reductase component: HKX69_23705, HKX69_25405; 3-phenylpropionate/trans-cinnamate dioxygenase ferredoxin component: HKX69_26475.
- Phenylpyruvate <=> L-Phenylalanine. L-Phenylalanine + 2-Oxoglutarate <=> Phenylpyruvate + L-Glutamate (R00694, EC 2.6.1.1, 2.6.1.9). Catalysed by aspartate aminotransferase: HKX69_14165; histidinol-phosphate aminotransferase: HKX69_15865, hisC (HKX69_17645), HKX69_25695, HKX69_26770.
- Phenylpyruvate => 2-Hydroxyphenylacetate. Phenylpyruvate + Oxygen <=> 2-Hydroxyphenylacetate + CO2 (R01372, EC 1.13.11.27). Catalysed by 4-hydroxyphenylpyruvate dioxygenase: hppD (HKX69_21245).
- 2-Phenylacetamide => Phenylacetic acid. 2-Phenylacetamide + H2O <=> Phenylacetic acid + Ammonia (R02540, EC 3.5.1.4). Catalysed by amidase: HKX69_03400, HKX69_03675.
- L-Phenylalanine => 2-Phenylacetamide. L-Phenylalanine + Oxygen <=> 2-Phenylacetamide + CO2 (R00698, EC 1.11.1.21). Catalysed by catalase-peroxidase: katG (HKX69_01990).
- Phenethylamine <=> Phenylacetaldehyde. Phenethylamine + Oxygen + H2O <=> Phenylacetaldehyde + Ammonia + Hydrogen peroxide (R02613, EC 1.4.3.21). Catalysed by primary-amine oxidase: HKX69_07275.

Other genes on the map:
- HKX69_19165: NAD(P)-binding protein [K29126; EC 1.4.3.11]
